Arginine biosynthesis in Clostridium tetani E88 Massachusetts

Genome GCF_000007625.1 (Clostridia); 4 of 12 orthologous groups present.

- ArgA, N-acetylglutamate synthase (COG1246; EC 2.3.1.1): CTC_RS00580 (WP_011098468.1, 155 aa)
- ArgE, Acetylornithine deacetylase (COG0624; EC 3.5.1.16): CTC_RS04655 (WP_011099180.1, 406 aa), CTC_RS09755 (WP_011100073.1, 406 aa), CTC_RS10005 (WP_011100114.1, 466 aa)
- ArgG, Argininosuccinate synthase (COG0137; EC 6.3.4.5): CTC_RS02820 (WP_011098846.1, 398 aa)
- ArgH, Argininosuccinate lyase (COG0165; EC 4.3.2.1): CTC_RS02825 (WP_011098847.1, 438 aa)
Not found in this genome: ArgJ (COG1364), ArgB (COG0548), ArgC (COG0002), ArgD (COG0160), ArgD (COG4992), CarA (COG0505), CarB (COG0458), ArgF (COG0078)
